superpathway of L-phenylalanine and L-tyrosine biosynthesis

Organism: Cajanus Cajan
Source: PigeonpeaCyc enzyme list, placed on PMN pathways by enzyme name (computationally predicted pathway/genome database)

Identifier: PWY-3481
Pathway class: Amino Acid Biosynthesis
Sub-pathways: L-phenylalanine biosynthesis II; L-tyrosine biosynthesis II
Evidence in the reference record: computational

Summary (from the reference record of this pathway):
The three aromatic amino acids tryptophan, tyrosine, and phenylalanine are all derived from a common precursor chorismate. In tyrosine and phenylalanine biosynthesis, chorismate is first converted to an intermediate prephenate. There are two possible routes to synthesize phenylalanine or tyrosine from the intermediate prephenate: 1) via arogenate by the activity of prephenate aminotransferase, illustrated here, or 2) via phenylpyruvate by the activity of prephenate dehydratase for phenylalanine synthesis, or via hydroxyphenylpyruvate by the activity of prephenate dehydrogenase for tyrosine synthesis. The latter route has been confirmed in many microorganisms including E.coli and yeast. In fact, the two alternative routes have been reported co-exist in microorganisms. However, compiling evidence suggests that many plants may only employ the arogenate route for phenylalanine and tyrosine synthesis. There is so far no sound evidence support the other route in plants.

Reaction steps:
[L-phenylalanine biosynthesis II]
1. chorismate => prephenate (EC 5.4.99.5; CHORISMATEMUT-RXN)
   enzyme: chorismate mutase, encoded by CAJAN_17984.1, CAJAN_18759.1, CAJAN_37723.1, CAJAN_32189.1, CAJAN_41750.1
2. prephenate + L-glutamate <=> L-arogenate + 2-oxoglutarate (EC 2.6.1.79; PREPHENATE-TRANSAMINE-RXN)
   no enzyme is linked to this step in the database
3. H+ + L-arogenate => CO2 + H2O + L-phenylalanine (EC 4.2.1.91; CARBOXYCYCLOHEXADIENYL-DEHYDRATASE-RXN)
   enzyme: arogenate dehydratase, encoded by CAJAN_25607.1, CAJAN_35307.1, CAJAN_16824.1, CAJAN_04434.1, CAJAN_21456.1, CAJAN_21641.1
[L-tyrosine biosynthesis II]
4. L-arogenate + NADP+ => L-tyrosine + CO2 + NADPH (EC 1.3.1.78; RXN-5682)
   enzyme: arogenate dehydrogenase, encoded by CAJAN_05579.1, CAJAN_30556.1, CAJAN_01817.1
   follows step 2

Genes (14): CAJAN_17984.1, CAJAN_18759.1, CAJAN_37723.1, CAJAN_32189.1, CAJAN_41750.1, CAJAN_25607.1, CAJAN_35307.1, CAJAN_16824.1, CAJAN_04434.1, CAJAN_21456.1, CAJAN_21641.1, CAJAN_05579.1, CAJAN_30556.1, CAJAN_01817.1
